Reactions with no subsystem in unclassified Clostridiales 6 (metagenomic species pangenome msp_1032) (part 1 of 2)
Subsystem of Gut microbiome atlas model msp_1032, a genome-scale metabolic model of unclassified Clostridiales 6 (metagenomic species pangenome msp_1032). It holds 322 reactions.

- Phosphate + PPi => H2O + Triphosphate in the cytosol. Triphosphate phosphohydrolase (EC 3.6.1.25, 3.6.1.1), no gene assigned.
- ADP + H+ + Triphosphate => ATP + PPi in the cytosol. ATP:polyphosphate phosphotransferase (EC 2.7.4.1), no gene assigned.
- AMP + H+ + Triphosphate <=> ADP + PPi in the cytosol. adenylate kinase (Inorganic triphosphate) (EC 2.7.4.3), no gene assigned.
- H2O + Adenosine 3-5-bisphosphate => Phosphate + AMP + H+ in the cytosol. Adenosine 3',5'-bisphosphate 3'(2')-phosphohydrolase (EC 3.1.3.7), no gene assigned.
- NH3 + S-Inosyl-L-homocysteine => H2O + S-Adenosyl-homocysteine + H+ in the cytosol. S-Adenosyl-L-homocysteine aminohydrolase (EC 3.5.4.28), no gene assigned.
- 2 S-Adenosyl-L-methionine + Cobalt-precorrin 6B <=> CO2 + 2 S-Adenosyl-homocysteine + H+ + Cobalt-precorrin 8 in the cytosol. precorrin-6Y C5,15-methyltransferase (decarboxylating) (EC 2.1.1.132), no gene assigned.
- 2 S-Adenosyl-L-methionine + UroporphyrinogenIII <=> 2 S-Adenosyl-homocysteine + 4 H+ + Sirohydrochlorin in the cytosol. uroporphyrinogen methyltransferase (EC 2.1.1.107), no gene assigned.
- Fe2+ + Sirohydrochlorin <=> 2 H+ + Siroheme in the cytosol. sirohydrochlorin ferrochelatase, no gene assigned.
- 54.613 H2O + 59.98 ATP + 0.001787 NAD + 4.5e-05 NADH + 0.000335 NADPH + 0.000112 NADP + 0.000168 CoA + 0.01128 NH3 + 0.000223 FAD + 0.000223 Pyridoxal phosphate + 0.000223 S-Adenosyl-L-methionine + 0.000279 Acetyl-CoA + 0.2557 L-Glutamate + 0.000223 Heme + 0.003008 Mn2+ + 0.5953 Glycine + 0.003008 Zn2+ + 0.4991 L-Alanine + 0.2091 GTP + 0.3334 L-Lysine + 0.2342 L-Aspartate + 0.000223 GSH + 0.00376 Sulfate + 0.2874 L-Arginine + 0.1298 CTP + 0.2557 L-Glutamine + 0.2097 L-Serine + 0.000223 TPP + 0.003008 Cu2+ + 0.1493 L-Methionine + 0.1401 UTP + 0.004512 Ca2+ + 0.05523 L-Tryptophan + 0.18 L-Phenylalanine + 0.134 L-Tyrosine + 3.1e-05 Malonyl-CoA + 9.8e-05 Succinyl-CoA + 0.08899 L-Cysteine + 0.000223 Tetrahydrofolate + 0.004512 Cl- + 0.4378 L-Leucine + 0.02481 dATP + 0.03327 Putrescine + 0.0921 L-Histidine + 0.000223 5-10-Methylenetetrahydrofolate + 0.2148 L-Proline + 0.2342 L-Asparagine + 0.003008 Co2+ + 0.4119 L-Valine + 0.2465 L-Threonine + 0.000223 10-Formyltetrahydrofolate + 0.000223 Chorismate + 0.000223 Riboflavin + 0.02561 dGTP + 0.007519 Mg + 0.006744 Spermidine + 0.2823 L-Isoleucine + 0.000223 5-Methyltetrahydrofolate + 0.02561 dCTP + 0.02481 TTP + 0.000223 Siroheme + 5.5e-05 Bactoprenyl diphosphate + 0.006767 Fe2+ + 0.006767 fe3 + 0.001345 two linked disacharide tripeptide murein units (uncrosslinked, middle of chain) + 0.000605 two disacharide linked murein units, tripeptide crosslinked tetrapeptide (A2pm->D-ala) (middle of chain) + 0.005381 two linked disacharide tetrapeptide murein units (uncrosslinked, middle of chain) + 0.005448 two disacharide linked murein units, tetrapeptide corsslinked tetrapeptide (A2pm->D-ala) (middle of chain) + 0.000673 three disacharide linked murein units (tetrapeptide crosslinked tetrapeptide (A2pm->D-ala) & tetrapeptide corsslinked tetrapeptide (A2pm->D-ala)) (middle of chain) => 59.81 ADP + 58.8062 Phosphate + 0.7498 PPi + 59.81 H+ + Biomass in the cytosol. Biomass_Bacteria, no gene assigned.
- H2O + H+ + 2,3-Diaminopropionate => 2 NH3 + Pyruvate in the cytosol. 2,3-Diaminopropionate ammonia-lyase (EC 4.3.1.15), no gene assigned.
- TPP + ALCTT <=> Pyruvate + 2-Hydroxyethyl-ThPP in the cytosol. 2-Acetolactate pyruvate-lyase (carboxylating) (EC 2.2.1.6), no gene assigned.
- CoA + Pyruvate + Oxidizedferredoxin => CO2 + Acetyl-CoA + H+ + Reducedferredoxin in the cytosol. rxn05938 (EC 1.2.7.1), no gene assigned.
- Acetyl-CoA + Maltose => CoA + Acetyl-maltose in the cytosol. Acetyl-CoA:maltose O-acetyltransferase (EC 2.3.1.79), no gene assigned.
- Acetyl-CoA + Chloramphenicol => CoA + Chloramphenicol 3-acetate in the cytosol. Acetyl-CoA:chloramphenicol O3-acetyltransferase (EC 2.3.1.28), no gene assigned.
- Acetyl-CoA + N-Hydroxyarylamine => CoA + N-Acetoxyarylamine in the cytosol. Acetyl-CoA:N-hydroxyarylamine O-acetyltransferase (EC 2.3.1.118), no gene assigned.
- Acetate + Acyl-CoA <=> Acetyl-CoA + Alkanate in the cytosol. Acyl-CoA:acetate CoA-transferase (EC 2.8.3.8), no gene assigned.
- Acetyl-CoA + beta-D-Galactoside => CoA + 6-Acetyl-beta-D-galactoside in the cytosol. Acyl-CoA:beta-D-galactoside 6-acetyltransferase (EC 2.3.1.18), no gene assigned.
- Acetyl-CoA + Carboxybiotin-carboxyl-carrier protein => Malonyl-CoA + Holo-[carboxylase] in the cytosol. Acetyl-CoA:carbon-dioxide ligase (ADP-forming) (EC 6.4.1.2), no gene assigned.
- ATP + H2CO3 + Holo-[carboxylase] <=> ADP + Phosphate + H+ + Carboxybiotin-carboxyl-carrier protein in the cytosol. biotin-carboxyl-carrier-protein:carbon-dioxide ligase (ADP-forming) (EC 6.3.4.14), no gene assigned.
- Acetyl-CoA + Anthranilate => CoA + N-Acetylanthranilate in the cytosol. acetyl-CoA:anthranilate acetyltransferase (EC 2.3.1.118), no gene assigned.
- Acetyl-CoA + D-Glucose => CoA + 6-Acetyl-D-glucose in the cytosol. D-glucose O-acetyltransferase (EC 2.3.1.79), no gene assigned.
- Acetyl-CoA + Hexanoate <=> Acetate + Hexanoyl-CoA in the cytosol. Acetyl-CoA:hexanoate-CoA transferase (EC 2.8.3.8), no gene assigned.
- Acetyl-CoA + N-Hydroxyarylamine => CoA + N-(Acetyloxy)benzenamine in the cytosol. Acetyl-CoA:N-hydroxyarylamine O-acetyltransferase (EC 2.3.1.118), no gene assigned.
- 2 L-Glutamate + Oxidizedferredoxin <=> 2-Oxoglutarate + L-Glutamine + 2 H+ + Reducedferredoxin in the cytosol. L-Glutamate:ferredoxin oxidoreductase (transaminating) (EC 1.4.7.1), no gene assigned.
- 2-Oxoglutarate + 4-Hydroxy-L-glutamate <=> L-Glutamate + 4-Hydroxy-2-oxoglutarate in the cytosol. 4-Hydroxy-L-glutamate:2-oxoglutarate aminotransferase (EC 2.6.1.23, 2.6.1.1), no gene assigned.
- ATP + L-Glutamate + 10-Formyltetrahydrofolate => ADP + Phosphate + H+ + 10-Formyl-THF-L-glutamate in the cytosol. 10-Formyltetrahydrofolate:L-glutamate ligase (ADP-forming) (EC 6.3.2.12, 6.3.2.17), no gene assigned.
- ATP + L-Glutamate + 10-Formyl-THF-L-glutamate => ADP + Phosphate + H+ + 10-Formyl-THF-polyglutamate in the cytosol. 10-Formyltetrahydrofolyl L-glutamate:L-glutamate gamma-ligase (EC 6.3.2.17), no gene assigned.
- NADPH + CO2 + 2-Oxoglutarate => NADP + 2 H+ + Oxalosuccinate in the cytosol. Oxalosuccinate:NADP+ oxidoreductase (decarboxylating) (EC 1.1.1.42), no gene assigned.
- CO2 + H+ + Succinyl-CoA + Reducedferredoxin <=> CoA + 2-Oxoglutarate + Oxidizedferredoxin in the cytosol. 2-oxoglutarate synthase (rev) (EC 1.2.7.3), no gene assigned.
- NADH + 2-Oxoglutarate + H+ => NAD + 2-Hydroxyglutarate in the cytosol. rxn11732 (EC 1.1.1.95), no gene assigned.
- CoA + 2-Oxobutyrate + Oxidizedferredoxin <=> CO2 + H+ + Propionyl-CoA + Reducedferredoxin in the cytosol. 2-oxobutanoate:ferredoxin 2-oxidoreductase (CoA-propionylating) (EC 1.2.7.1, 1.2.7.2), no gene assigned.
- CO2 + H+ + S-2-(Indol-3-yl)acetyl-CoA + Reducedferredoxin => CoA + Indolepyruvate + Oxidizedferredoxin in the cytosol. 3-(indol-3-yl)pyruvate:ferredoxin oxidoreductase (EC 1.2.7.8), no gene assigned.
- CoA + Pyruvate + FMN + H+ => CO2 + Acetyl-CoA + FMNH2 in the cytosol. PDH2 (EC 1.2.7.1), no gene assigned.
- 5-10-Methylenetetrahydrofolate + dUMP + FMNH2 <=> FMN + Tetrahydrofolate + dTMP in the cytosol. TMDSf (EC 2.1.1.45), no gene assigned.
- NAD + Tetrahydrofolate => NADH + 3 H+ + Folate in the cytosol. 5,6,7,8-Tetrahydrofolate:NAD+ oxidoreductase (EC 1.5.1.3), no gene assigned.
- NADP + Tetrahydrofolate => NADPH + 3 H+ + Folate in the cytosol. 5,6,7,8-Tetrahydrofolate:NADP+ oxidoreductase (EC 1.5.1.3), no gene assigned.
- Tetrahydrofolate + S-aminomethyldihydrolipoamide <=> NH3 + 5-10-Methylenetetrahydrofolate + Dihydrolipoamide in the cytosol. glycine-cleavage system (lipoamide) irreversible, mitochondrial (EC 2.1.2.10), no gene assigned.
- 5-10-Methylenetetrahydrofolate + FADH2 <=> FAD + 5-Methyltetrahydrofolate in the cytosol. 5-Methyltetrahyfrofolate:(acceptor) oxidoreductase (EC 1.5.1.20, 1.7.99.5), no gene assigned.
- 5-10-Methylenetetrahydrofolate + FADH2 + tRNA UpsiC => FAD + Tetrahydrofolate + tRNA TpsiC in the cytosol. 5,10-Methylenetetrahydrofolate:tRNA-UpsiC (EC 2.1.1.74), no gene assigned.
- NAD + Dihydrolipoamide <=> NADH + H+ + Lipoamide in the cytosol. Dihydrolipoamide:NAD+ oxidoreductase (EC 1.8.1.4), no gene assigned.
- Glycine + H+ + Lipoamide <=> CO2 + S-aminomethyldihydrolipoamide in the cytosol. glycine-cleavage complex (lipoamide), mitochondrial (EC 1.4.4.2), no gene assigned.
- H2O + Pyruvate + Glyceraldehyde3-phosphate => Phosphate + CO2 + 1-Deoxy-D-xylulose in the cytosol. Hypothetical enzyme, no gene assigned.
- L-Tyrosine + L-Cysteine + 1-Deoxy-D-xylulose => H2O + CO2 + NH3 + Pyruvate + 2 H+ + 4-Methyl-5--2-hydroxyethyl-thiazole + 4-Hydroxy-benzylalcohol in the cytosol. thiazole synthesis from xylulose, no gene assigned.
- Pyruvate + dCTP <=> Phosphoenolpyruvate + dCDP in the cytosol. rxn90004 (EC 2.7.1.40), no gene assigned.
- Phosphoenolpyruvate + CDP => Pyruvate + CTP in the cytosol. CTP:pyruvate O2-phosphotransferase (EC 2.7.1.40), no gene assigned.
- Pyruvate + TTP <=> Phosphoenolpyruvate + dTDP in the cytosol. rxn90005 (EC 2.7.1.40), no gene assigned.
- UDP + Phosphoenolpyruvate => Pyruvate + UTP in the cytosol. UTP:pyruvate O2-phosphotransferase (EC 2.7.1.40), no gene assigned.
- UTP + N-Acetyl-D-glucosamine1-phosphate <=> PPi + UDP-N-acetyl-D-galactosamine in the cytosol. UDP-N-acetylglucosamine diphosphorylase (EC 2.7.7.23), no gene assigned.
- H2O + UDP-N-acetyl-D-galactosamine => UMP + N-Acetyl-D-galactosamine 1-phosphate in the cytosol. UDP-N-acetyl-D-galactosamine pyrophosphohydrolase (periplasm) (EC 3.6.1.45), no gene assigned.
- Undecaprenylphosphate + UDP-N-acetylmuramoyl-L-alanyl-D-glutamyl-L-lysyl-D-alanyl-D-alanine <=> UMP + N-acetylmuramoyl-L-alanyl-D-glutamyl-L-lysyl-D-alanyl-D-alanine-diphosphoundecaprenol in the cytosol. UDPMurAc(oyl-L-Ala-D-gamma-Glu-L-Lys-D-Ala-D-Ala):undecaprenyl- (EC 2.7.8.13), no gene assigned.
- Phosphoenolpyruvate + IDP => Pyruvate + ITP in the cytosol. ITP:pyruvate O2-phosphotransferase (EC 2.7.1.40), no gene assigned.
- D-Glucose + ITP => D-glucose-6-phosphate + IDP in the cytosol. ITP:D-hexose 6-phosphotransferase (EC 2.7.1.1), no gene assigned.
- D-glucose-6-phosphate <=> D-fructose-6-phosphate in the cytosol. D-Glucose-6-phosphate ketol-isomerase (EC 5.3.1.9), no gene assigned.
- ITP + D-Hexose <=> IDP + D-Hexose 6-phosphate in the cytosol. ITP:D-hexose 6-phosphotransferase (EC 2.7.1.1), no gene assigned.
- ITP + D-Fructose => D-fructose-6-phosphate + IDP in the cytosol. ITP:D-hexose 6-phosphotransferase (EC 2.7.1.1), no gene assigned.
- ITP + D-Mannose => IDP + D-mannose-6-phosphate in the cytosol. ITP:D-hexose 6-phosphotransferase (EC 2.7.1.1), no gene assigned.
- ITP + GLUM => IDP + D-Glucosamine phosphate in the cytosol. ITP:D-hexose 6-phosphotransferase (EC 2.7.1.1), no gene assigned.
- ITP + Sorbitol => IDP + Sorbitol 6-phosphate in the cytosol. ITP:D-hexose 6-phosphotransferase (EC 2.7.1.1), no gene assigned.
- CTP + 1,2-didodecanoyl-sn-glycerol 3-phosphate <=> PPi + CDP-1,2-didodecanoylglycerol in the cytosol. CDP-diacylglycerol synthetase (n-C12:0) (EC 2.7.7.41), no gene assigned.
- Glycerol-3-phosphate + CDP-1,2-didodecanoylglycerol <=> CMP + Phosphatidylglycerophosphate didodecanoyl in the cytosol. Phosphatidylglycerol synthase (n-C12:0) (EC 2.7.8.5), no gene assigned.
- CTP + 1,2-ditetradecanoyl-sn-glycerol 3-phosphate <=> PPi + CDP-1,2-ditetradecanoylglycerol in the cytosol. CDP-diacylglycerol synthetase (n-C14:0) (EC 2.7.7.41), no gene assigned.
- Glycerol-3-phosphate + CDP-1,2-ditetradecanoylglycerol <=> CMP + Phosphatidylglycerophosphate ditetradecanoyl in the cytosol. Phosphatidylglycerol synthase (n-C14:0) (EC 2.7.8.5), no gene assigned.
- CTP + 1,2-ditetradec-7-enoyl-sn-glycerol 3-phosphate <=> PPi + CDP-1,2-ditetradec-7-enoylglycerol in the cytosol. CDP-diacylglycerol synthetase (n-C14:1) (EC 2.7.7.41), no gene assigned.
- Glycerol-3-phosphate + CDP-1,2-ditetradec-7-enoylglycerol <=> CMP + Phosphatidylglycerophosphate ditetradec-7-enoyl in the cytosol. Phosphatidylglycerol synthase (n-C14:1) (EC 2.7.8.5), no gene assigned.
- CTP + 1,2-dihexadecanoyl-sn-glycerol 3-phosphate <=> PPi + CDP-1,2-dihexadecanoylglycerol in the cytosol. CDP-diacylglycerol synthetase (n-C16:0) (EC 2.7.7.41), no gene assigned.
- Glycerol-3-phosphate + CDP-1,2-dihexadecanoylglycerol => CMP + Phosphatidylglycerophosphate dihexadecanoyl in the cytosol. Phosphatidylglycerol synthase (n-C16:0) (EC 2.7.8.5), no gene assigned.
- CTP + 1,2-dihexadec-9-enoyl-sn-glycerol 3-phosphate <=> PPi + CDP-1,2-dihexadec-9-enoylglycerol in the cytosol. CDP-diacylglycerol synthetase (n-C16:1) (EC 2.7.7.41), no gene assigned.
- Glycerol-3-phosphate + CDP-1,2-dihexadec-9-enoylglycerol <=> CMP + Phosphatidylglycerophosphate dihexadec-9-enoyl in the cytosol. Phosphatidylglycerol synthase (n-C16:1) (EC 2.7.8.5), no gene assigned.
- CTP + 1,2-dioctadecanoyl-sn-glycerol 3-phosphate <=> PPi + CDP-1,2-dioctadecanoylglycerol in the cytosol. CDP-diacylglycerol synthetase (n-C18:0) (EC 2.7.7.41), no gene assigned.
- Glycerol-3-phosphate + CDP-1,2-dioctadecanoylglycerol <=> CMP + Phosphatidylglycerophosphate dioctadecanoyl in the cytosol. Phosphatidylglycerol synthase (n-C18:0) (EC 2.7.8.5), no gene assigned.
- CTP + 1,2-dioctadec-11-enoyl-sn-glycerol 3-phosphate <=> PPi + CDP-1,2-dioctadec-11-enoylglycerol in the cytosol. CDP-diacylglycerol synthetase (n-C18:1) (EC 2.7.7.41), no gene assigned.
- Glycerol-3-phosphate + CDP-1,2-dioctadec-11-enoylglycerol <=> CMP + Phosphatidylglycerophosphate dioctadec-11-enoyl in the cytosol. Phosphatidylglycerol synthase (n-C18:1) (EC 2.7.8.5), no gene assigned.
- CTP + flavodoxin (reduced) <=> H2O + dCTP + flavodoxin (oxidized) in the cytosol. ribonucleoside-triphosphate reductase (CTP) (flavodoxin), no gene assigned.
- NADPH + H+ + flavodoxin (oxidized) <=> NADP + flavodoxin (reduced) in the cytosol. flavodoxin reductase (NADPH) (EC 1.18.1.2), no gene assigned.
- ATP + flavodoxin (reduced) <=> H2O + dATP + flavodoxin (oxidized) in the cytosol. ribonucleoside-triphosphate reductase (ATP) (flavodoxin), no gene assigned.
- H+ + dATP + 3-Phosphoglycerate <=> dADP + 1,3-Bisphospho-D-glycerate in the cytosol. rxn90003 (EC 2.7.2.3), no gene assigned.
- H+ + 3-Phosphoglycerate + dGTP <=> 1,3-Bisphospho-D-glycerate + dGDP in the cytosol. rxn90002 (EC 2.7.2.3), no gene assigned.
- CTP + Mevalonic acid => CDP + 5-phosphomevalonate in the cytosol. mevalonate kinase (ctp) (EC 2.7.1.36), no gene assigned.
- CTP + L-Cysteine + 4-phosphopantothenate => Phosphate + H+ + CDP + (R)-4'-Phosphopantothenoyl-L-cysteine in the cytosol. phosphopantothenate-cysteine ligase (EC 6.3.2.5), no gene assigned.
- CTP + 1,2-diisoheptadecanoyl-sn-glycerol 3-phosphate <=> PPi + CDP-1,2-diisoheptadecanoylglycerol in the cytosol. isoheptadecanoyl-phosphatidate cytidylyltransferase (EC 2.7.7.41), no gene assigned.
- Glycerol-3-phosphate + CDP-1,2-diisoheptadecanoylglycerol => CMP + Diisoheptadecanoylphosphatidylglycerophosphate in the cytosol. isoheptadecanoyl-CDPdiacylglycerol:sn-glycerol-3-phosphate 3-phosphatidyltransferase (EC 2.7.8.5), no gene assigned.
- CTP + 1,2-dianteisoheptadecanoyl-sn-glycerol 3-phosphate <=> PPi + CDP-1,2-dianteisoheptadecanoylglycerol in the cytosol. anteisoheptadecanoyl-phosphatidate cytidylyltransferase (EC 2.7.7.41), no gene assigned.
- Glycerol-3-phosphate + CDP-1,2-dianteisoheptadecanoylglycerol => CMP + Dianteisoheptadecanoylphosphatidylglycerophosphate in the cytosol. anteisoheptadecanoyl-CDPdiacylglycerol:sn-glycerol-3-phosphate 3-phosphatidyltransferase (EC 2.7.8.5), no gene assigned.
- CTP + 1,2-diisotetradecanoyl-sn-glycerol 3-phosphate <=> PPi + CDP-1,2-diisotetradecanoylglycerol in the cytosol. isotetradecanoyl-phosphatidate cytidylyltransferase (EC 2.7.7.41), no gene assigned.
- Glycerol-3-phosphate + CDP-1,2-diisotetradecanoylglycerol => CMP + Diisotetradecanoylphosphatidylglycerophosphate in the cytosol. isotetradecanoyl-CDPdiacylglycerol:sn-glycerol-3-phosphate 3-phosphatidyltransferase (EC 2.7.8.5), no gene assigned.
- CTP + 1,2-diisopentadecanoyl-sn-glycerol 3-phosphate <=> PPi + CDP-1,2-diisopentadecanoylglycerol in the cytosol. isopentadecanoyl-phosphatidate cytidylyltransferase (EC 2.7.7.41), no gene assigned.
- Glycerol-3-phosphate + CDP-1,2-diisopentadecanoylglycerol => CMP + Diisopentadecanoylphosphatidylglycerophosphate in the cytosol. isopentadecanoyl-CDPdiacylglycerol:sn-glycerol-3-phosphate 3-phosphatidyltransferase (EC 2.7.8.5), no gene assigned.
- CTP + 1,2-dianteisopentadecanoyl-sn-glycerol 3-phosphate <=> PPi + CDP-1,2-dianteisopentadecanoylglycerol in the cytosol. anteisopentadecanoyl-phosphatidate cytidylyltransferase (EC 2.7.7.41), no gene assigned.
- Glycerol-3-phosphate + CDP-1,2-dianteisopentadecanoylglycerol => CMP + Dianteisopentadecanoylphosphatidylglycerophosphate in the cytosol. anteisopentadecanoyl-CDPdiacylglycerol:sn-glycerol-3-phosphate 3-phosphatidyltransferase (EC 2.7.8.5), no gene assigned.
- CTP + 1,2-diisohexadecanoyl-sn-glycerol 3-phosphate <=> PPi + CDP-1,2-diisohexadecanoylglycerol in the cytosol. isohexadecanoyl-phosphatidate cytidylyltransferase (EC 2.7.7.41), no gene assigned.
- Glycerol-3-phosphate + CDP-1,2-diisohexadecanoylglycerol => CMP + Diisohexadecanoylphosphatidylglycerophosphate in the cytosol. isohexadecanoyl-CDPdiacylglycerol:sn-glycerol-3-phosphate 3-phosphatidyltransferase (EC 2.7.8.5), no gene assigned.
- NAD + 4-Hydroxy-benzylalcohol <=> NADH + H+ + p-Hydroxybenzaldehyde in the cytosol. 4-hydroxy-benzyl-alcohol dehydrogenase, no gene assigned.
- 2-Oxobutyrate + 2-Hydroxyethyl-ThPP => TPP + 2-Aceto-2-hydroxybutanoate in the cytosol. (S)-2-Aceto-2-hydroxybutanoate pyruvate-lyase (carboxylating) (EC 2.2.1.6), no gene assigned.
- TPP + D-Xylulose5-phosphate <=> Glyceraldehyde3-phosphate + 2-(1,2-Dihydroxyethyl)-TPP in the cytosol. D-xylulose-5-phosphate:thiamin diphosphate (EC 2.2.1.1, 2.2.1.3), no gene assigned.
- TPP + Sedoheptulose7-phosphate <=> ribose-5-phosphate + 2-(1,2-Dihydroxyethyl)-TPP in the cytosol. D-Sedoheptulose-7-phosphate:thiamin diphosphate (EC 2.2.1.1), no gene assigned.
- H2O + Acetamide => NH3 + Acetate in the cytosol. Acetamide amidohydrolase (EC 3.5.1.4), no gene assigned.
- ATP + D-Fructose => ADP + D-fructose-6-phosphate in the cytosol. ATP:D-fructose 6-phosphotransferase (EC 2.7.1.1, 2.7.1.4), no gene assigned.
- H2O + Glycerone-phosphate => Phosphate + H+ + Glycerone in the cytosol. Glycerone phosphate phosphohydrolase (alkaline optimum) (EC 3.1.3.1), no gene assigned.
- 2 S + Dethiobiotin => BIOT + H2S in the cytosol. Dethiobiotin:sulfur sulfurtransferase (EC 2.8.1.6), no gene assigned.
- H2O + S-Ribosylhomocysteine => D-Ribose + Homocysteine in the cytosol. S-(5-deoxy-D-ribos-5-yl)-L-homocysteine homocysteine-lyase (EC 4.4.1.21), no gene assigned.
- Citrate <=> Isocitrate in the cytosol. citrate hydro-lyase (EC 4.2.1.3), no gene assigned.
- ATP + L-Serine + 2,3-Dihydroxybenzoate => ADP + Phosphate + H+ + 2,3-Dihydroxy-N-benzoyl-L-serine in the cytosol. 2,3-Dihydroxybenzoate:L-serine ligase (EC 6.3.2.14), no gene assigned.
- ATP + L-Serine + 2,3-Dihydroxybenzoate => PPi + AMP + 2,3-Dihydroxy-N-benzoyl-L-serine in the cytosol. 2,3-Dihydroxybenzoate:L-serine ligase (EC 6.3.2.14), no gene assigned.
- NADH + H+ + 2-Butenoate => NAD + Butyrate in the cytosol. butanoate:NAD+ delta2-oxidoreductase (EC 1.3.1.31), no gene assigned.
- NADH + H+ + 3-Oxo-2-methylpropanoate => NAD + 3-Hydroxyisobutyrate in the cytosol. 3-Hydroxy-2-methylpropanoate:NAD+ oxidoreductase (EC 1.1.1.31, 1.1.1.35), no gene assigned.
- Phosphate + H+ + Nebularine <=> Purine + Ribose 1-phosphate in the cytosol. Purine nucleoside:orthophosphate ribosyltransferase (EC 2.4.2.1), no gene assigned.
- NADPH + H+ + 5-Dehydroshikimate => NADP + Shikimate in the cytosol. Shikimate:NADP+ 5-oxidoreductase (EC 1.1.1.25), no gene assigned.
- ATP + D-Hexose => ADP + D-Hexose 6-phosphate in the cytosol. ATP:D-hexose 6-phosphotransferase (EC 2.7.1.1), no gene assigned.
- ATP + Sorbitol => ADP + Sorbitol 6-phosphate in the cytosol. ATP:D-hexose 6-phosphotransferase (EC 2.7.1.1), no gene assigned.
- H2O + NAD + 2-Propyn-1-al => NADH + 2 H+ + Propynoate in the cytosol. 2-Propyn-1-al:NAD+ oxidoreductase (EC 1.2.1.3), no gene assigned.
- 2-Oxo-3-hydroxyisovalerate => ALCTT in the cytosol. 2-Acetolactate methylmutase (EC 5.4.99.3, 1.1.1.86), no gene assigned.
- H2O + 3'-Ribonucleotide => Phosphate + H+ + Ribonucleoside in the cytosol. 3'-Ribonucleotide phosphohydrolase (EC 3.1.3.6), no gene assigned.
- H2O + 2',3'-Cyclic nucleotide => Nucleoside 3'-phosphate in the cytosol. Nucleoside-2',3'-cyclic-phosphate 3'-nucleotidohydrolase (EC 3.1.4.16), no gene assigned.
- H2O + N-Acetylmuramoyl-Ala <=> L-Alanine + N-Acetyl-D-muramoate in the cytosol. N-Acetylmuramoyl-Ala amidohydrolase (EC 3.5.1.28), no gene assigned.
- H2O + N-Acetylmuramoyl-Ala <=> L-Alanine + N-Acetylmuramate in the cytosol. N-Acetylmuramoyl-Ala amidohydrolase (EC 3.5.1.28), no gene assigned.
- H2O + Globoside => N-Acetyl-D-chondrosamine + Trihexosylceramide in the cytosol. Trihexosylceramide N-acetylhexosaminohydrolase (EC 3.2.1.52), no gene assigned.
- 3-Phospho-D-erythronate <=> H2O + Phosphoenol-4-deoxy-3-tetrulosonate in the cytosol. 3-Phospho-D-erythronate hydro-lyase (EC 4.2.1.11), no gene assigned.
- NADP + Phosphate + L-Glutamate1-semialdehyde <=> NADPH + L-Glutamyl 1-phosphate in the cytosol. (S)-4-Amino-5-oxopentanoate:NADP+ 5-oxidoreductase (EC 1.2.1.41), no gene assigned.
- FADH2 + 3alpha,7alpha-Dihydroxy-5beta-cholest-24-enoyl-CoA => FAD + 3alpha,7alpha-Dihydroxy-5beta-cholestanoyl-CoA in the cytosol. rxn03129 (EC 1.3.99.-), no gene assigned.
- FADH2 + 3alpha,7alpha,12alpha-Trihydroxy-5beta-cholest-24-enoyl-CoA => FAD + 3alpha,7alpha,12alpha-Trihydroxy-5beta-cholestanoyl-CoA in the cytosol. rxn03148 (EC 1.3.99.-), no gene assigned.
- H2O + ATP + Selenomethionine <=> Phosphate + PPi + Se-Adenosylselenomethionine in the cytosol. ATP:L-methione S-adenosyltransferase (EC 2.5.1.6), no gene assigned.
- NAD + 5beta-Cholestane-3alpha,7alpha,26-triol <=> NADH + H+ + 3alpha,7alpha-Dihydroxy-5beta-cholestan-26-al in the cytosol. rxn03282 (EC 1.1.1.1), no gene assigned.
- H2O + NAD + 3alpha,7alpha-Dihydroxy-5beta-cholestan-26-al => NADH + 2 H+ + 3alpha,7alpha-Dihydroxy-5beta-cholestanate in the cytosol. 3alpha,7alpha-Dihydroxy-5beta-cholestan-26-al:NAD+ oxidoreductase (EC 1.2.1.3), no gene assigned.
- H2O + Selenocystathionine <=> NH3 + 2-Oxobutyrate + Selenocysteine in the cytosol. Selenocystathionine Lysteine-lyase (deaminating) (EC 4.4.1.1), no gene assigned.
- H2O + Se-Adenosylselenohomocysteine <=> Adenosine + Selenohomocysteine in the cytosol. Se-Adenosylselenohomocysteine hydrolase (EC 3.3.1.1), no gene assigned.
- ATP + NH3 + Undecaprenyl-diphospho-N-acetylmuramoyl-(N-acetylglucosamine)-L-alanyl-D-glutamyl-L-lysyl-D-alanyl-D-alanine => ADP + Phosphate + H+ + Undecaprenyl-diphospho-N-acetylmuramoyl-(N-acetylglucosamine)-L-alanyl-D-glutaminyl-L-lysyl-D-alanyl-D-alanine in the cytosol. Undecaprenyl-diphospho-N-acetylmuramoyl-(N-acetylglucosamine)- (EC 6.3.1.2), no gene assigned.
- ATP + NH3 + Undecaprenyl-diphospho-N-acetylmuramoyl--N-acetylglucosamine-L-ala-D-glu-meso-2-6-diaminopimeloyl-D-ala-D-ala => ADP + Phosphate + H+ + Undecaprenyl-diphospho-N-acetylmuramoyl-(N-acetylglucosamine)-L-alanyl-D-glutaminyl-meso-2,6-diaminopimeloyl-D-alanyl-D-alanine in the cytosol. Undecaprenyl-diphospho-N-acetylmuramoyl-(N-acetylglucosamine)- (EC 6.3.1.2), no gene assigned.
- H2O + GQ1 => Neu5Ac + GT1b in the cytosol. Acylneuraminyl hydrolase (EC 3.2.1.18), no gene assigned.
- H2O + GT1b => Neu5Ac + GD1b in the cytosol. rxn03467 (EC 3.2.1.18), no gene assigned.
- trans-3-Chloro-2-propene-1-ol => 2 H+ + 3-Chloroallyl aldehyde in the cytosol. rxn03548 (EC 1.1.1.1), no gene assigned.
- H2O + 3-Chloroallyl aldehyde => 3 H+ + cis-3-Chloroacrylic acid in the cytosol. ADPglucose:sn-glycerol-3-phosphate 2-beta-D-glucosyltransferase (EC 1.2.1.3), no gene assigned.
- cis-3-Chloro-2-propene-1-ol => 2 H+ + 3-Chloroallyl aldehyde in the cytosol. rxn03549 (EC 1.1.1.1), no gene assigned.
- Isopentenyldiphosphate + all-trans-Hexaprenyl diphosphate => PPi + all-trans-Heptaprenyl diphosphate in the cytosol. trans-hexaprenyltranstransferase (EC 2.5.1.30), no gene assigned.
- Isopentenyldiphosphate + all-trans-Heptaprenyl diphosphate => PPi + Farnesylfarnesylgeraniol in the cytosol. rxn12008 (EC 2.5.1.-), no gene assigned.
- Isopentenyldiphosphate + Farnesylfarnesylgeraniol => PPi + Solanesyl diphosphate in the cytosol. (E)-octaprenyl-diphosphate:isopentenyl-diphosphate (EC 2.5.1.11), no gene assigned.
- Isopentenyldiphosphate + Solanesyl diphosphate => PPi + all trans Decaprenyl diphosphate in the cytosol. (E)-nonaprenyl-diphosphate:isopentenyl-diphosphatenonaprenyltranstransferase (EC 2.5.1.-), no gene assigned.
- Isopentenyldiphosphate + all trans Decaprenyl diphosphate => PPi + Bactoprenyl diphosphate in the cytosol. di-trans,poly-cis-decaprenyl-diphosphate:isopentenyl-diphosphate (EC 2.5.1.31), no gene assigned.
- Undecaprenyl-diphospho-N-acetylmuramoyl--N-acetylglucosamine-L-ala-D-glu-meso-2-6-diaminopimeloyl-D-ala-D-ala + two linked disacharide pentapeptide murein units (uncrosslinked, middle of chain) <=> Bactoprenyl diphosphate + three linked disacharide pentapeptide murein units (uncrosslinked, middle of chain) in the cytosol. murein polymerizing transglycosylase 2 (three linked units), no gene assigned.
- three linked disacharide pentapeptide murein units (uncrosslinked, middle of chain) <=> 2 D-Alanine + three disacharide linked murein units (pentapeptide crosslinked tetrapeptide (A2pm->D-ala) tetrapeptide corsslinked tetrapeptide (A2pm->D-ala)) (middle of chain) in the cytosol. murein crosslinking transpeptidase 1A:(A2pm->D-ala) (periplasm), no gene assigned.
- H2O + two disacharide linked murein units, pentapeptide crosslinked tetrapeptide (A2pm->D-ala) (middle of chain) <=> D-Alanine + two disacharide linked murein units, tetrapeptide corsslinked tetrapeptide (A2pm->D-ala) (middle of chain) in the cytosol. murein D,D-carboxypeptidase (murein5px4p) (periplasm) (EC 3.4.16.4), no gene assigned.
- H2O + three disacharide linked murein units (pentapeptide crosslinked tetrapeptide (A2pm->D-ala) tetrapeptide corsslinked tetrapeptide (A2pm->D-ala)) (middle of chain) <=> D-Alanine + three disacharide linked murein units (tetrapeptide crosslinked tetrapeptide (A2pm->D-ala) & tetrapeptide corsslinked tetrapeptide (A2pm->D-ala)) (middle of chain) in the cytosol. murein D,D-carboxypeptidase (murein5px4px4p) (periplasm) (EC 3.4.16.4), no gene assigned.
- H2O + two linked disacharide pentapeptide murein units (uncrosslinked, middle of chain) <=> D-Alanine + two linked disacharide pentapeptide and tetrapeptide murein units (uncrosslinked, middle of chain) in the cytosol. murein D,D-carboxypeptidase (murein5p5p) (periplasm) (EC 3.4.16.4), no gene assigned.
- H2O + two linked disacharide pentapeptide and tetrapeptide murein units (uncrosslinked, middle of chain) <=> D-Alanine + two linked disacharide tetrapeptide murein units (uncrosslinked, middle of chain) in the cytosol. murein D,D-carboxypeptidase (murein5p4p) (periplasm) (EC 3.4.16.4), no gene assigned.
- H2O + two linked disacharide pentapeptide and tripeptide murein units (uncrosslinked, middle of chain) <=> D-Alanine + two linked disacharide tetrapeptide and tripeptide murein units (uncrosslinked, middle of chain) in the cytosol. murein D,D-carboxypeptidase (murein5p3p) (periplasm) (EC 3.4.16.4), no gene assigned.
- H2O + two linked disacharide tetrapeptide and tripeptide murein units (uncrosslinked, middle of chain) <=> D-Alanine + two linked disacharide tripeptide murein units (uncrosslinked, middle of chain) in the cytosol. murein L,D-carboxypeptidase (murein4p3p) (periplasm) (EC 3.4.17.13), no gene assigned.
- 45 ATP + 45 D-Alanine + Prenol-45n teichoic acid => 45 PPi + 45 AMP + Prenol-45n teichoic acid-alanine substituted in the cytosol. D-alanine-poly(phosphoribitol) ligase (EC 6.1.1.13), no gene assigned.
- H2O + two disacharide linked murein units, pentapeptide crosslinked tetrapeptide (A2pm->D-ala) (middle of chain) <=> two linked disacharide pentapeptide and tetrapeptide murein units (uncrosslinked, middle of chain) in the cytosol. murein D,D-endopeptidase (murein5px4p) (periplasm), no gene assigned.
- H2O + 5'-Ribonucleotide => Phosphate + H+ + Ribonucleoside in the cytosol. 5'-ribonucleotide phosphohydrolase (EC 3.1.3.5), no gene assigned.
- H2O + O2 + Prenyl-L-cysteine => H2O2 + L-Cysteine + Prenal in the cytosol. S-prenyl-L-cysteine:oxygen oxidoreductase (EC 1.8.3.5), no gene assigned.
- ATP + CoA + H+ + fa1 => PPi + AMP + fa1coa in the cytosol. FACOAL140(ISO) (EC 6.2.1.3), no gene assigned.
- Glycerol-3-phosphate + 0.1 Palmitoyl-CoA + 0.03 strcoa + 0.03 Myristoyl-CoA + 0.07 fa11coa + 0.17 fa12coa + 0.01 fa1coa + 0.2 fa3coa + 0.34 fa4coa + 0.05 fa6coa <=> CoA + 0.01 1ag3p_BS in the cytosol. G3POA_BS (EC 2.3.1.15), no gene assigned.
- Glycerol-3-phosphate + 0.1 Palmitoyl-CoA + 0.03 strcoa + 0.03 Myristoyl-CoA + 0.07 Iso-C17:0 CoA + 0.17 Anteiso-C17:0 CoA + 0.01 Iso-C14:0 CoA + 0.2 Iso-C15:0 CoA + 0.34 Anteiso-C15:0 CoA + 0.05 Iso-C16:0 CoA <=> CoA + 0.01 1ag3p_BS in the cytosol. glycerol-3-phosphate O-acyltransferase (EC 2.3.1.15), no gene assigned.
- Glycerol-3-phosphate + fa1coa => CoA + 1-isotetradecanoyl-sn-glycerol 3-phosphate in the cytosol. isotetradecanoyl-glycerol-3-phosphate O-acyltransferase (EC 2.3.1.15), no gene assigned.
- fa1coa + 1-isotetradecanoyl-sn-glycerol 3-phosphate => CoA + 1,2-diisotetradecanoyl-sn-glycerol 3-phosphate in the cytosol. isotetradecanoyl-1-acylglycerol-3-phosphate O-acyltransferase (EC 2.3.1.51), no gene assigned.